Pathway: RNA polymerase - Leucobacter allii
KEGG pathway lall03020
Organism: Leucobacter allii (Prokaryotes > Bacteria > Actinomycetota > Leucobacter)
The steps and any description are KEGG's general ones. This genome's genes are matched to them by orthology.
Class: Genetic Information Processing > Transcription

Genes
* MUN78_03620: DNA-directed RNA polymerase subunit beta [K03043; EC 2.7.7.6]
* rpoC (MUN78_03625): DNA-directed RNA polymerase subunit beta' [K03046; EC 2.7.7.6]
* MUN78_03810: DNA-directed RNA polymerase subunit alpha [K03040; EC 2.7.7.6]
* rpoZ (MUN78_05930): DNA-directed RNA polymerase subunit omega [K03060; EC 2.7.7.6]
